Disease: hyperphosphatasia with impaired intellectual development syndrome 3
Species: Mus musculus
Database: Rat Genome Database disease ontology annotations
Description: A hyperphosphatasia with impaired intellectual development syndrome that has material basis in homozygous or compound heterozygous mutation in the PGAP2 gene on chromosome 11p15.
Identifier: DOID:0070435
Synonyms: GLYCOSYLPHOSPHATIDYLINOSITOL BIOSYNTHESIS DEFECT 8; GPIBD8; HPMRS3; HYPERPHOSPHATASIA WITH INTELLECTUAL DISABILITY SYNDROME 3; Hyperphosphatasia with Mental Retardation Syndrome 3; MENTAL RETARDATION, AUTOSOMAL RECESSIVE 17
Parent terms: is a hyperphosphatasia with impaired intellectual development syndrome
Evidence codes: ISO sequence orthology

Genes annotated directly (1):
- Pgap2 (post-GPI attachment to proteins 2): ISO from OMIM; ISO from ClinVar PMID:23561847
